NAD biosynthesis in Methylovulum psychrotolerans HV10 M2

Genome GCF_002209385.1 (Gammaproteobacteria); 7 of 9 orthologous groups present.

- NadB, Aspartate oxidase (COG0029; EC 1.4.3.16): CEK71_RS11745 (WP_088619565.1, 532 aa)
- NadA, Quinolinate synthase (COG0379; EC 2.5.1.72): CEK71_RS13705 (WP_088619915.1, 362 aa)
- NadC, Nicotinate-nucleotide pyrophosphorylase (COG0157; EC 2.4.2.19): CEK71_RS12060 (WP_088619621.1, 280 aa)
- PncB, Nicotinate phosphoribosyltransferase (COG1488; EC 6.3.4.21): CEK71_RS01280 (WP_232463733.1, 393 aa)
- NadD, Nicotinate mononucleotide adenylyltransferase (COG1057; EC 2.7.7.18): CEK71_RS10640 (WP_088619362.1, 208 aa)
- NadE, NAD+ synthase (COG0171; EC 6.3.1.5): CEK71_RS11530 (WP_088619523.1, 535 aa)
- PncC, Nicotinamide mononucleotide deamidase (COG1546; EC 3.5.1.42): CEK71_RS03845 (WP_088618148.1, 159 aa)
Not found in this genome: NadR (COG1056), NadR3 (COG3172)
